Urea cycle in Saccharomycodes ludwigii

Class: Nitrogen metabolism. Proteins placed by automatic annotation (unreviewed entries).

Sub-pathway: L-ornithine and urea from L-arginine
Step 1 of 1: arginase (EC 3.5.3.1). Genes: SCODWIG_02042 (A0A376B6L9)
  L-arginine + H2O = urea + L-ornithine [RHEA:20569]
